MapMan bin: Cell wall organisation > cellulose > cellulose modification > class-C endo-1,4-beta-glucanase
Species: Cucumis sativus
Database: MapMan bin assignment (MapMan store resource 536)
Identifier: 21.1.3.2
Parent bin: Cell wall organisation > cellulose > cellulose modification

Genes assigned to this bin (3):
- csav3_4g006540
- csav3_5g002050
- csav3_7g030570
